A KEGG organism pathway
Organism: Actinomyces naeslundii (Prokaryotes > Bacteria > Actinomycetota > Actinomyces)
Derived from the reference map by orthology, which does not show that the pathway is active here.

Reactions:
L-Tyrosine => L-Tyrosyl-tRNA(Tyr). ATP + L-Tyrosine + tRNA(Tyr) <=> AMP + Diphosphate + L-Tyrosyl-tRNA(Tyr) (R02918, EC 6.1.1.1). Catalysed by tyrosyl-tRNA synthetase: tyrS (ATCC27039_11550).
L-Alanine => L-Alanyl-tRNA. ATP + L-Alanine + tRNA(Ala) <=> AMP + Diphosphate + L-Alanyl-tRNA (R03038, EC 6.1.1.7). Catalysed by alanyl-tRNA synthetase: alaS (ATCC27039_10060).
L-Arginine => L-Arginyl-tRNA(Arg). ATP + L-Arginine + tRNA(Arg) <=> AMP + Diphosphate + L-Arginyl-tRNA(Arg) (R03646, EC 6.1.1.19). Catalysed by arginyl-tRNA synthetase: argS (ATCC27039_15280).
L-Asparaginyl-tRNA(Asn) => L-Aspartyl-tRNA(Asn). L-Asparaginyl-tRNA(Asn) + L-Glutamate + Orthophosphate + ADP <=> L-Aspartyl-tRNA(Asn) + L-Glutamine + ATP + H2O (R04212, EC 6.3.5.6). Catalysed by aspartyl-tRNA(Asn)/glutamyl-tRNA(Gln) amidotransferase subunit A: gatA (ATCC27039_04370); aspartyl-tRNA(Asn)/glutamyl-tRNA(Gln) amidotransferase subunit B: gatB (ATCC27039_04380); aspartyl-tRNA(Asn)/glutamyl-tRNA(Gln) amidotransferase subunit C: gatC (ATCC27039_04360).
L-Cysteine => L-Cysteinyl-tRNA(Cys). ATP + L-Cysteine + tRNA(Cys) <=> AMP + Diphosphate + L-Cysteinyl-tRNA(Cys) (R03650, EC 6.1.1.16). Catalysed by cysteinyl-tRNA synthetase: cysS (ATCC27039_25770).
Glutaminyl-tRNA => L-Glutamyl-tRNA(Gln). Glutaminyl-tRNA + L-Glutamate + Orthophosphate + ADP <=> L-Glutamyl-tRNA(Gln) + L-Glutamine + ATP + H2O (R03905, EC 6.3.5.7). Catalysed by aspartyl-tRNA(Asn)/glutamyl-tRNA(Gln) amidotransferase subunit A: gatA; aspartyl-tRNA(Asn)/glutamyl-tRNA(Gln) amidotransferase subunit B: gatB; aspartyl-tRNA(Asn)/glutamyl-tRNA(Gln) amidotransferase subunit C: gatC.
Glycine => Glycyl-tRNA(Gly). ATP + Glycine + tRNA(Gly) <=> AMP + Diphosphate + Glycyl-tRNA(Gly) (R03654, EC 6.1.1.14). Catalysed by glycyl-tRNA synthetase: glyS (ATCC27039_07530).
L-Histidine => L-Histidyl-tRNA(His). ATP + L-Histidine + tRNA(His) <=> AMP + Diphosphate + L-Histidyl-tRNA(His) (R03655, EC 6.1.1.21). Catalysed by histidyl-tRNA synthetase: ATCC27039_10290.
L-Isoleucine => L-Isoleucyl-tRNA(Ile). ATP + L-Isoleucine + tRNA(Ile) <=> AMP + Diphosphate + L-Isoleucyl-tRNA(Ile) (R03656, EC 6.1.1.5). Catalysed by isoleucyl-tRNA synthetase: ileS (ATCC27039_13480).
L-Leucine => L-Leucyl-tRNA. ATP + L-Leucine + tRNA(Leu) <=> AMP + Diphosphate + L-Leucyl-tRNA (R03657, EC 6.1.1.4). Catalysed by leucyl-tRNA synthetase: leuS (ATCC27039_06820).
L-Lysine => L-Lysyl-tRNA. ATP + L-Lysine + tRNA(Lys) <=> AMP + Diphosphate + L-Lysyl-tRNA (R03658, EC 6.1.1.6). Catalysed by lysyl-tRNA synthetase, class II: lysS (ATCC27039_00850).
L-Methionine => L-Methionyl-tRNA. ATP + L-Methionine + tRNA(Met) <=> AMP + Diphosphate + L-Methionyl-tRNA (R03659, EC 6.1.1.10). Catalysed by methionyl-tRNA synthetase: metG (ATCC27039_26480).
L-Methionyl-tRNA + 10-Formyltetrahydrofolate <=> Tetrahydrofolate + N-Formylmethionyl-tRNA (R03940, EC 2.1.2.9). Catalysed by methionyl-tRNA formyltransferase: fmt (ATCC27039_09740).
L-Phenylalanine => L-Phenylalanyl-tRNA(Phe). ATP + L-Phenylalanine + tRNA(Phe) <=> AMP + Diphosphate + L-Phenylalanyl-tRNA(Phe) (R03660, EC 6.1.1.20). Catalysed by phenylalanyl-tRNA synthetase alpha chain: pheS (ATCC27039_11700); phenylalanyl-tRNA synthetase beta chain: pheT (ATCC27039_11690).
L-Proline => L-Prolyl-tRNA(Pro). ATP + L-Proline + tRNA(Pro) <=> AMP + Diphosphate + L-Prolyl-tRNA(Pro) (R03661, EC 6.1.1.15). Catalysed by prolyl-tRNA synthetase: proS (ATCC27039_12770).
L-Serine => L-Seryl-tRNA(Ser). ATP + L-Serine + tRNA(Ser) <=> AMP + Diphosphate + L-Seryl-tRNA(Ser) (R03662, EC 6.1.1.11). Catalysed by seryl-tRNA synthetase: serS (ATCC27039_22670).
L-Threonine => L-Threonyl-tRNA(Thr). ATP + L-Threonine + tRNA(Thr) <=> AMP + Diphosphate + L-Threonyl-tRNA(Thr) (R03663, EC 6.1.1.3). Catalysed by threonyl-tRNA synthetase: thrS (ATCC27039_10530).
L-Tryptophan => L-Tryptophanyl-tRNA(Trp). ATP + L-Tryptophan + tRNA(Trp) <=> AMP + Diphosphate + L-Tryptophanyl-tRNA(Trp) (R03664, EC 6.1.1.2). Catalysed by tryptophanyl-tRNA synthetase: ATCC27039_14710.
L-Valine => L-Valyl-tRNA(Val). ATP + L-Valine + tRNA(Val) <=> AMP + Diphosphate + L-Valyl-tRNA(Val) (R03665, EC 6.1.1.9). Catalysed by valyl-tRNA synthetase: valS (ATCC27039_13750).
L-Aspartate => L-Aspartyl-tRNA(Asp). tRNA(Asp) + L-Aspartate + ATP <=> L-Aspartyl-tRNA(Asp) + Diphosphate + AMP (R05577, EC 6.1.1.12). Catalysed by aspartyl-tRNA synthetase: aspS (ATCC27039_10150).
L-Glutamate => L-Glutamyl-tRNA(Glu). tRNA(Glu) + L-Glutamate + ATP <=> L-Glutamyl-tRNA(Glu) + Diphosphate + AMP (R05578, EC 6.1.1.17). Catalysed by glutamyl-tRNA synthetase: gltX (ATCC27039_05670).
L-Serine => L-Seryl-tRNA(Sec). ATP + L-Serine + tRNA(Sec) <=> AMP + Diphosphate + L-Seryl-tRNA(Sec) (R08218, EC 6.1.1.11). Catalysed by seryl-tRNA synthetase: serS.

Other genes on the map:
ATCC27039_t00120: tRNA-Ala [K14218]
ATCC27039_t00130: tRNA-Ala [K14218]
ATCC27039_t00460: tRNA-Ala [K14218]
ATCC27039_t00510: tRNA-Ala [K14218]
ATCC27039_t00040: tRNA-Arg [K14219]
ATCC27039_t00300: tRNA-Arg [K14219]
ATCC27039_t00430: tRNA-Arg [K14219]
ATCC27039_t00500: tRNA-Arg [K14219]
ATCC27039_t00260: tRNA-Asn [K14220]
ATCC27039_t00350: tRNA-Asp [K14221]
ATCC27039_t00180: tRNA-Cys [K14222]
ATCC27039_t00080: tRNA-Gln [K14223]
ATCC27039_t00520: tRNA-Gln [K14223]
ATCC27039_t00090: tRNA-Glu [K14224]
ATCC27039_t00100: tRNA-Glu [K14224]
ATCC27039_t00110: tRNA-Glu [K14224]
ATCC27039_t00360: tRNA-Glu [K14224]
ATCC27039_t00170: tRNA-Gly [K14225]
ATCC27039_t00220: tRNA-Gly [K14225]
ATCC27039_t00280: tRNA-Gly [K14225]
ATCC27039_t00370: tRNA-Gly [K14225]
ATCC27039_t00030: tRNA-His [K14226]
ATCC27039_t00230: tRNA-Ile [K14227]
ATCC27039_t00470: tRNA-Ile [K14227]
ATCC27039_t00050: tRNA-Leu [K14228]
ATCC27039_t00140: tRNA-Leu [K14228]
ATCC27039_t00150: tRNA-Leu [K14228]
ATCC27039_t00240: tRNA-Leu [K14228]
ATCC27039_t00480: tRNA-Leu [K14228]
ATCC27039_t00010: tRNA-Lys [K14229]
ATCC27039_t00060: tRNA-Lys [K14229]
ATCC27039_t00070: tRNA-Lys [K14229]
ATCC27039_t00290: tRNA-Met [K14230]
ATCC27039_t00310: tRNA-Met [K14230]
ATCC27039_t00340: tRNA-Phe [K14231]
ATCC27039_t00200: tRNA-Pro [K14232]
ATCC27039_t00270: tRNA-Pro [K14232]
ATCC27039_t00390: tRNA-Pro [K14232]
ATCC27039_t00400: tRNA-Ser [K14233]
ATCC27039_t00410: tRNA-Ser [K14233]
ATCC27039_t00440: tRNA-Ser [K14233]
ATCC27039_t00450: tRNA-Ser [K14233]
ATCC27039_t00320: tRNA-Thr [K14234]
ATCC27039_t00380: tRNA-Thr [K14234]
ATCC27039_t00490: tRNA-Thr [K14234]
ATCC27039_t00020: tRNA-Trp [K14235]
ATCC27039_t00330: tRNA-Tyr [K14236]
ATCC27039_t00160: tRNA-Val [K14237]
ATCC27039_t00190: tRNA-Val [K14237]
ATCC27039_t00210: tRNA-Val [K14237]
ATCC27039_t00250: tRNA-Val [K14237]

Name of this pathway: Aminoacyl-tRNA biosynthesis - Actinomyces naeslundii
KEGG pathway ane00970
Class: Genetic Information Processing > Translation
